Ptpn6
Organism: Rattus norvegicus (translated from human by orthology)
Modification: dephosphorylation
Protein name: Tyrosine-protein phosphatase non-receptor type 6

Substrates and sites (the sources may list a subunit or partner of the modifying enzyme):
Actg1: Tyr218 [SIGNOR; PMID 12646642]; Tyr218 [SIGNOR; PMID 12646642]
Casp8: Tyr451 [SIGNOR; PMID 18086677]; Tyr451 [SIGNOR; PMID 18086677]
Ctnnb1: Tyr86 [SIGNOR; PMID 20840866]; Tyr654 [SIGNOR; PMID 20840866]
Cttn: Tyr384 [SIGNOR; PMID 34088320]
Insr: Tyr1000 [SIGNOR; PMID 10734133]; Tyr1186 [SIGNOR; PMID 10734133]; Tyr1190 [SIGNOR; PMID 10734133]; Tyr1191 [SIGNOR; PMID 10734133]
Kdr: Tyr992 [SIGNOR; PMID 18840653]; Tyr1055 [SIGNOR; PMID 18377662]; Tyr1171 [SIGNOR; PMID 18377662]
Lck: Tyr394 [SIGNOR; PMID 11294838]
Lyn: Tyr397 [SIGNOR; PMID 15537644]; Tyr397 [HPRD, SIGNOR; PMID 11042209, 15537644]
Nfat5: Tyr160 [SIGNOR; PMID 20351292]
Ntrk1: Tyr677 [DEPOD; PMID 14662744]; Tyr683 [SIGNOR; PMID 14662744]; Tyr683 [SIGNOR; PMID 14662744]; Tyr684 [SIGNOR; PMID 14662744]; Tyr684 [SIGNOR; PMID 14662744]
Ptk2b: Tyr402 [SIGNOR; PMID 10521452]; Tyr402 [SIGNOR; PMID 10521452]
Ros1: Tyr2266 [SIGNOR; PMID 11266449]
Src: Tyr338 [DEPOD, HPRD; PMID 9261115]; Tyr419 [DEPOD, HPRD; PMID 9261115]; Tyr530 [DEPOD, HPRD; PMID 9261115, 12468645, 8647855]